# A6K5K8
Organism: Rattus norvegicus (translated from human by orthology)
Identifier: A6K5K8

Regulation collected from pathway and interaction resources:
- A0A0G2JSI8 regulates transcription of A6K5K8 [HTRIdb; PMID 20610535]